Organism: Stygiolobus azoricus FC6, genome GCF_009729035.1 (Crenarchaeota); 9 of 11 orthologous groups of one pathway present.

- PrsA, Phosphoribosylpyrophosphate synthetase (COG0462; EC 2.7.6.1): D1868_RS00240 (WP_156004760.1, 291 aa)
- HisG, ATP phosphoribosyltransferase (COG0040; EC 2.4.2.17): D1868_RS05220 (WP_156006229.1, 285 aa)
- HisI2, Phosphoribosyl-ATP pyrophosphohydrolase (COG0140; EC 3.6.1.31): D1868_RS05245 (WP_156006239.1, 96 aa)
- HisI1, Phosphoribosyl-AMP cyclohydrolase (COG0139; EC 3.5.4.19): D1868_RS05255 (WP_269194912.1, 132 aa)
- HisA, Phosphoribosylformimino-5-aminoimidazole carboxamide ribonucleotide (ProFAR) isomerase (COG0106; EC 5.3.1.16): D1868_RS05225 (WP_156006231.1, 230 aa)
- HisF, Imidazole glycerol-phosphate, synthase subunit (COG0107; EC 4.3.2.10): D1868_RS05235 (WP_156006235.1, 249 aa)
- HisH, Imidazole glycerol-phosphate synthase, glutamine amidotransferase subunit (COG0118; EC 4.3.2.10): D1868_RS05250 (WP_156006241.1, 203 aa)
- HisB2, Imidazole glycerol-phosphate dehydratase (COG0131; EC 4.2.1.19): D1868_RS05230 (WP_156006233.1, 194 aa)
- HisD, Histidinol dehydrogenase (COG0141; EC 1.1.1.23): D1868_RS05240 (WP_156006237.1, 394 aa)
Not found in this genome: HisB1/GmhB (COG0241), HIS2 (COG1387)

Pathway or system: Histidine biosynthesis.
